Organism: Tripterygium wilfordii. Proteins placed by automatic annotation (unreviewed entries).

Member: 2-methoxy-6-polyprenyl-1,4-benzoquinol methylase (EC 2.1.1.201). Genes: COQ5 (HS088_TW23G00688, A0A7J7BW90), COQ5 (HS088_TW04G01346, A0A7J7DSU1)
  a 2-methoxy-6-(all-trans-polyprenyl)benzene-1,4-diol + S-adenosyl-L-methionine = a 5-methoxy-2-methyl-3-(all-trans-polyprenyl)benzene-1,4-diol + S-adenosyl-L-homocysteine + H(+) [RHEA:28286]
Member: 3-demethylubiquinol 3-O-methyltransferase (EC 2.1.1.64); polyprenyldihydroxybenzoate methyltransferase (EC 2.1.1.114). Genes: COQ3 (HS088_TW15G00821, A0A7J7CMR3)
  a 3-demethylubiquinol + S-adenosyl-L-methionine = a ubiquinol + S-adenosyl-L-homocysteine + H(+) [RHEA:44380]
  a 3-demethylubiquinone + S-adenosyl-L-methionine = a ubiquinone + S-adenosyl-L-homocysteine [RHEA:81215]
  a 3,4-dihydroxy-5-(all-trans-polyprenyl)benzoate + S-adenosyl-L-methionine = a 4-hydroxy-3-methoxy-5-(all-trans-polyprenyl)benzoate + S-adenosyl-L-homocysteine + H(+) [RHEA:44452]
Member: 4-hydroxybenzoate polyprenyltransferase (EC 2.5.1.39). Genes: HS088_TW13G00927 (A0A7J7CVE5)
  an all-trans-polyprenyl diphosphate + 4-hydroxybenzoate = a 4-hydroxy-3-(all-trans-polyprenyl)benzoate + diphosphate [RHEA:44504]
Member: 4-hydroxy-3-methoxy-5-polyprenylbenzoate decarboxylase (EC 4.1.1.130). Genes: HS088_TW22G00834 (A0A7J7BZV1)
  a 4-hydroxy-3-methoxy-5-(all-trans-polyprenyl)benzoate + H(+) = a 2-methoxy-6-(all-trans-polyprenyl)phenol + CO2 [RHEA:81179]
Member: 4-hydroxy-3-polyprenylbenzoate 5-hydroxylase (EC 1.14.15.45); 2-methoxy-6-polyprenylphenol 4-hydroxylase (EC 1.14.15.46). Genes: COQ6 (HS088_TW13G01414, A0A7J7CWM1)
  a 4-hydroxy-3-(all-trans-polyprenyl)benzoate + 2 reduced [2Fe-2S]-[ferredoxin] + O2 + 2 H(+) = a 3,4-dihydroxy-5-(all-trans-polyprenyl)benzoate + 2 oxidized [2Fe-2S]-[ferredoxin] + H2O [RHEA:81195]
  a 2-methoxy-6-(all-trans-polyprenyl)phenol + 2 reduced [2Fe-2S]-[ferredoxin] + O2 + 2 H(+) = a 2-methoxy-6-(all-trans-polyprenyl)benzene-1,4-diol + 2 oxidized [2Fe-2S]-[ferredoxin] + H2O [RHEA:81183]
Other members. Genes: HS088_TW23G00841 (A0A7J7BW32), HS088_TW09G01093 (A0A7J7D9Q1)

Pathway: ubiquinone biosynthesis (cofactor biosynthesis) in Tripterygium wilfordii.
